Organism: Austrofundulus limnaeus. Proteins placed by automatic annotation (unreviewed entries).

Member: trimethyllysine dioxygenase (EC 1.14.11.8). Genes: tmlhe (A0A2I4BVX7)
  N(6),N(6),N(6)-trimethyl-L-lysine + 2-oxoglutarate + O2 = (3S)-3-hydroxy-N(6),N(6),N(6)-trimethyl-L-lysine + succinate + CO2 [RHEA:14181]
Member: gamma-butyrobetaine dioxygenase (EC 1.14.11.1). Genes: bbox1 (A0A2I4BXI5)
  4-(trimethylamino)butanoate + 2-oxoglutarate + O2 = carnitine + succinate + CO2 [RHEA:24028]

Pathway: carnitine biosynthesis (amine and polyamine biosynthesis) in Austrofundulus limnaeus.
